IMP biosynthesis via de novo pathway in Fervidicola ferrireducens

Class: Purine metabolism. Proteins placed by automatic annotation (unreviewed entries).

Sub-pathway: IMP from 5-formamido-1-(5-phospho-D-ribosyl)imidazole-4-carboxamide
Step 1 of 1: IMP cyclohydrolase (EC 3.5.4.10); phosphoribosylaminoimidazolecarboxamide formyltransferase (EC 2.1.2.3). Genes: purH (AN618_00480, A0A140LDT5)
  IMP + H2O = 5-formamido-1-(5-phospho-D-ribosyl)imidazole-4-carboxamide [RHEA:18445]
  (6R)-10-formyltetrahydrofolate + 5-amino-1-(5-phospho-beta-D-ribosyl)imidazole-4-carboxamide = 5-formamido-1-(5-phospho-D-ribosyl)imidazole-4-carboxamide + (6S)-5,6,7,8-tetrahydrofolate [RHEA:22192]

Sub-pathway: N(1)-(5-phospho-D-ribosyl)glycinamide from 5-phospho-alpha-D-ribose 1-diphosphate
Step 1 of 2: amidophosphoribosyltransferase (EC 2.4.2.14). Genes: purF (AN618_00510, A0A140LDT8)
  5-phospho-beta-D-ribosylamine + L-glutamate + diphosphate = 5-phospho-alpha-D-ribose 1-diphosphate + L-glutamine + H2O [RHEA:14905]
Step 2 of 2: phosphoribosylamine--glycine ligase (EC 6.3.4.13). Genes: purD (AN618_00470, A0A140LDT4)
  5-phospho-beta-D-ribosylamine + glycine + ATP = N(1)-(5-phospho-beta-D-ribosyl)glycinamide + ADP + phosphate + H(+) [RHEA:17453]

Sub-pathway: N(2)-formyl-N(1)-(5-phospho-D-ribosyl)glycinamide from N(1)-(5-phospho-D-ribosyl)glycinamide (10-formyl THF route)
Step 1 of 1: phosphoribosylglycinamide formyltransferase 1 (EC 2.1.2.2). Genes: purN (AN618_00490, A0A140LDT6)
  N(1)-(5-phospho-beta-D-ribosyl)glycinamide + (6R)-10-formyltetrahydrofolate = N(2)-formyl-N(1)-(5-phospho-beta-D-ribosyl)glycinamide + (6S)-5,6,7,8-tetrahydrofolate + H(+) [RHEA:15053]

Sub-pathway: 5-amino-1-(5-phospho-D-ribosyl)imidazole from N(2)-formyl-N(1)-(5-phospho-D-ribosyl)glycinamide
Step 1 of 2: phosphoribosylformylglycinamidine synthase (EC 6.3.5.3). Genes: purL (AN618_00520, A0A140LDT9), purS (AN618_00540, A0A140LDU1)
  N(2)-formyl-N(1)-(5-phospho-beta-D-ribosyl)glycinamide + L-glutamine + ATP + H2O = 2-formamido-N(1)-(5-O-phospho-beta-D-ribosyl)acetamidine + L-glutamate + ADP + phosphate + H(+) [RHEA:17129]
Step 1 of 2: phosphoribosylformylglycinamidine synthase (EC 6.3.5.3); glutaminase (EC 3.5.1.2). Genes: purQ (AN618_00530, A0A140LDU0)
  N(2)-formyl-N(1)-(5-phospho-beta-D-ribosyl)glycinamide + L-glutamine + ATP + H2O = 2-formamido-N(1)-(5-O-phospho-beta-D-ribosyl)acetamidine + L-glutamate + ADP + phosphate + H(+) [RHEA:17129]
  L-glutamine + H2O = L-glutamate + NH4(+) [RHEA:15889]
Step 2 of 2: phosphoribosylformylglycinamidine cyclo-ligase (EC 6.3.3.1). Genes: purM (AN618_00500, A0A140LDT7)
  2-formamido-N(1)-(5-O-phospho-beta-D-ribosyl)acetamidine + ATP = 5-amino-1-(5-phospho-beta-D-ribosyl)imidazole + ADP + phosphate + H(+) [RHEA:23032]

Sub-pathway: 5-amino-1-(5-phospho-D-ribosyl)imidazole-4-carboxylate from 5-amino-1-(5-phospho-D-ribosyl)imidazole (N5-CAIR route)
Step 1 of 2: 5-(carboxyamino)imidazole ribonucleotide synthase (EC 6.3.4.18). Genes: purK (AN618_00570, A0A140LDU4)
  5-amino-1-(5-phospho-beta-D-ribosyl)imidazole + hydrogencarbonate + ATP = 5-carboxyamino-1-(5-phospho-D-ribosyl)imidazole + ADP + phosphate + 2 H(+) [RHEA:19317]
Step 2 of 2: 5-(carboxyamino)imidazole ribonucleotide mutase (EC 5.4.99.18). Genes: purE_1 (AN618_00560, A0A140LDU3)
  5-carboxyamino-1-(5-phospho-D-ribosyl)imidazole + H(+) = 5-amino-1-(5-phospho-D-ribosyl)imidazole-4-carboxylate [RHEA:13193]

Sub-pathway: 5-amino-1-(5-phospho-D-ribosyl)imidazole-4-carboxamide from 5-amino-1-(5-phospho-D-ribosyl)imidazole-4-carboxylate
Step 1 of 2: phosphoribosylaminoimidazolesuccinocarboxamide synthase (EC 6.3.2.6). Genes: purC (AN618_00550, A0A140LDU2)
  5-amino-1-(5-phospho-D-ribosyl)imidazole-4-carboxylate + L-aspartate + ATP = (2S)-2-[5-amino-1-(5-phospho-beta-D-ribosyl)imidazole-4-carboxamido]succinate + ADP + phosphate + 2 H(+) [RHEA:22628]
Step 2 of 2: adenylosuccinate lyase (EC 4.3.2.2). Genes: purB (AN618_20220, A0A140L3M7)
  N(6)-(1,2-dicarboxyethyl)-AMP = fumarate + AMP [RHEA:16853]
  (2S)-2-[5-amino-1-(5-phospho-beta-D-ribosyl)imidazole-4-carboxamido]succinate = 5-amino-1-(5-phospho-beta-D-ribosyl)imidazole-4-carboxamide + fumarate [RHEA:23920]
